Organism: Erpornis zantholeuca. Proteins placed by automatic annotation (unreviewed entries).

Sub-pathway: isocitrate from oxaloacetate
Step 2 of 2: aconitate hydratase (EC 4.2.1.3). Genes: Aco2 (ERPZAN_R08654, A0A7L2XU00)
  citrate = D-threo-isocitrate [RHEA:10336]

Sub-pathway: succinate from succinyl-CoA (ligase route)
Step 1 of 1: succinate--CoA ligase (GDP-forming) (EC 6.2.1.4). Genes: Suclg2 (ERPZAN_R00625, A0A7L2XZH6)
  GTP + succinate + CoA = succinyl-CoA + GDP + phosphate [RHEA:22120]

Sub-pathway: fumarate from succinate (eukaryal route)
Step 1 of 1: succinate dehydrogenase (EC 1.3.5.1). Genes: Sdhb (ERPZAN_R06417, A0A7L2XK86)
  a quinone + succinate = fumarate + a quinol [RHEA:40523]

Sub-pathway: (S)-malate from fumarate
Step 1 of 1: fumarate hydratase (EC 4.2.1.2). Genes: Fh (ERPZAN_R03720, A0A7L2XPX8)
  (S)-malate = fumarate + H2O [RHEA:12460]

Pathway: tricarboxylic acid cycle (carbohydrate metabolism) in Erpornis zantholeuca.
